Amino acids and related molecules in Shewanella benthica KT99
Subsystem of EMBL GEMs Shewanella benthica KT99, a genome-scale metabolic model of Shewanella benthica KT99. It holds 4 reactions and 3 genes.
The model file names no subsystems; reactions are grouped by the subsystem or pathway that their identifiers have in BiGG, VMH, KEGG or MetaCyc, so a group may be only a fragment of its pathway.

reaction | equation | compartment | EC | gene rule | PMID
ACODA_1: Acetylornithine deacetylase | N2-Acetyl-L-ornithine + H2O => Acetate + L Ornithine | cytosol | 3.5.1.14, 3.5.1.16 | WP_005497889.1 | -
OCBT_1: Ornithine carbamoyltransferase | Carbamoyl phosphate + L Ornithine <=> L-Citrulline + H+ + Phosphate | cytosol | 2.1.3.3 | WP_005501511.1 | -
DHAD3: Dihydroxy acid dehydratase  2 3 dihydroxy 3 methylpentanoate | (R)-2,3-Dihydroxy-3-methylpentanoate => H2O + R 2 Oxo 3 methylpentanoate | cytosol | - | - | -
ILEDHr: Isoleucine dehydrogenase | H2O + L-Isoleucine + NAD+ <=> H+ + NADH + Ammonium + R 2 Oxo 3 methylpentanoate | cytosol | 1.4.1.20, 1.4.1.9 | WP_005500756.1 | -

Genes: WP_005497889.1, WP_005500756.1, WP_005501511.1